Sulfate assimilation in Chaetorhynchus papuensis

Class: Sulfur metabolism. Proteins placed by automatic annotation (unreviewed entries).

Other members. Genes: Papss1 (CHAPAP_R06302, A0A7K8IHY8), Papss2 (CHAPAP_R02812, A0A7K8J9J2)
